Organism: Trichinella patagoniensis. Proteins placed by automatic annotation (unreviewed entries).

Sub-pathway: L-cysteine from L-homocysteine and L-serine
Step 1 of 2: cystathionine beta-synthase (EC 4.2.1.22). Genes: Cbs (T12_16877, A0A0V0ZFE5)
  L-homocysteine + L-serine = L,L-cystathionine + H2O [RHEA:10112]

Not placed at a step:
Other members. Genes: cth-2 (T12_4724, A0A0V0ZWG5)

Pathway: L-cysteine biosynthesis (amino-acid biosynthesis) in Trichinella patagoniensis.
